Protein modification > phosphorylation > CAMK protein kinase superfamily > SNF1-related SnRK1 kinase complex > catalytic subunit alpha
Brachypodium distachyon, MapMan bin assignment (PLAZA 5.0)

Identifier: 18.4.5.1.1
Parent bin: Protein modification > phosphorylation > CAMK protein kinase superfamily > SNF1-related SnRK1 kinase complex

Genes assigned to this bin (3):
- LOC100832804 (serine/threonine protein kinase OSK4)
- LOC100836644 (serine/threonine protein kinase OSK1)
- LOC100839912 (serine/threonine protein kinase OSK1)
